L-valine biosynthesis in Cellulomonas denverensis

Class: Amino-acid biosynthesis. Proteins placed by automatic annotation (unreviewed entries).

Sub-pathway: L-valine from pyruvate
Step 1 of 4: acetolactate synthase (EC 2.2.1.6). Genes: HGA03_15760 (A0A7X6KXR4), ilvN (HGA03_15765, A0A7X6R0G4)
  2 pyruvate + H(+) = (2S)-2-acetolactate + CO2 [RHEA:25249]
Step 2 of 4: ketol-acid reductoisomerase (NADP(+)) (EC 1.1.1.86); ketol-acid reductoisomerase [NAD(P)(+)] (EC 1.1.1.383). Genes: ilvC (HGA03_15770, A0A7X6R0E0)
  (2R)-2,3-dihydroxy-3-methylbutanoate + NADP(+) = (2S)-2-acetolactate + NADPH + H(+) [RHEA:22068]
  (2R,3R)-2,3-dihydroxy-3-methylpentanoate + NADP(+) = (S)-2-ethyl-2-hydroxy-3-oxobutanoate + NADPH + H(+) [RHEA:13493]
Step 3 of 4: dihydroxy-acid dehydratase (EC 4.2.1.9). Genes: ilvD (HGA03_15740, A0A7X6KXT6)
  (2R)-2,3-dihydroxy-3-methylbutanoate = 3-methyl-2-oxobutanoate + H2O [RHEA:24809]
  (2R,3R)-2,3-dihydroxy-3-methylpentanoate = (S)-3-methyl-2-oxopentanoate + H2O [RHEA:27694]
Step 3 of 4: dihydroxy-acid dehydratase (EC 4.2.1.9). Genes: ilvD (HGA03_15745, A0A7X6KXQ0)
  (2R,3R)-2,3-dihydroxy-3-methylpentanoate = (S)-3-methyl-2-oxopentanoate + H2O [RHEA:27694]
  (2R)-2,3-dihydroxy-3-methylbutanoate = 3-methyl-2-oxobutanoate + H2O [RHEA:24809]
Step 4 of 4: branched-chain-amino-acid transaminase (EC 2.6.1.42). Genes: HGA03_15795 (A0A7X6KXV7)
  L-leucine + 2-oxoglutarate = 4-methyl-2-oxopentanoate + L-glutamate [RHEA:18321]
  L-valine + 2-oxoglutarate = 3-methyl-2-oxobutanoate + L-glutamate [RHEA:24813]
  L-isoleucine + 2-oxoglutarate = (S)-3-methyl-2-oxopentanoate + L-glutamate [RHEA:24801]
